2126346.6 (emmamglass/ProbioticsAndWomensHealth): Glycine, serine and threonine metabolism
Organism: Peterkaempfera bronchialis
35 reactions and 70 genes.
The model file names no subsystems; reactions are grouped by the subsystem or pathway that their identifiers have in BiGG, VMH, KEGG or MetaCyc, so a group may be only a fragment of its pathway.
The model names genes by KEGG entries, such as aua:M673_09335. These are probably homologs, not this organism's own genes.

reaction | equation | compartment | EC | gene rule | PMID
rxn27728_c: Betaine-Aldehyde Dehydrogenase | NAD + Betaine aldehyde + H2O <-> NADH + 2 H+ + BET | cytosol | 1.2.1.8 | aua:M673_09335 or stri:C7M71_027130 or stri:C7M71_021765 or stri:C7M71_021745 or anc:GBB76_09075 or mcht:MCHIJ_51490 or azc:AZC_1184 or apra:G3A50_06285 or star:G3545_24405 or sno:Snov_3030 or bbar:RHAL1_02307 | -
rxn33145_c: P-Cumic Alcohol:Nadp+ Oxidoreductase | NADP + H2O + Betaine aldehyde <-> NADPH + 2 H+ + BET | cytosol | 1.2.1.8 | aua:M673_09335 or stri:C7M71_027130 or stri:C7M71_021765 or stri:C7M71_021745 or anc:GBB76_09075 or mcht:MCHIJ_51490 or azc:AZC_1184 or apra:G3A50_06285 or star:G3545_24405 or sno:Snov_3030 or bbar:RHAL1_02307 | -
rxn01142_c: Creatine amidinohydrolase | Creatine + H2O -> Urea + Sarcosine | cytosol | 3.5.3.3 | mamo:A6B35_32655 or malg:MALG_03308 | -
rxn31801_c: Phosphoglycerate Dehydrogenase | NAD + 3-Phosphoglycerate <-> 3-Phosphonooxypyruvate + NADH + H+ | cytosol | 1.1.1.95 | stri:C7M71_009190 or spht:K426_21919 or stri:C7M71_026900 or stri:C7M71_015090 or tth:TT_C1209 or stri:C7M71_021270 | -
rxn20630_c: 3Php Transaminase | phosphoserine + 2-Oxoglutarate <-> L-Glutamate + 3-Phosphonooxypyruvate | cytosol | 2.6.1.52 | stri:C7M71_012535 | -
rxn04786_c: L-2,4-diaminobutyrate:2-oxoglutarate 4-aminotransferase | L-Glutamate + L-Aspartate4-semialdehyde <-> 2-Oxoglutarate + L-2,4-Diaminobutyrate | cytosol | 2.6.1.-, 2.6.1.76 | stri:C7M71_027075 or cvi:CV_2798 | -
rxn07840_c: rxn07840 | O2 + 2-Oxoglutarate + Ectoine -> 5-Hydroxyectoine + CO2 + Succinate | cytosol | 1.14.11.-, 1.14.11.55 | rpon:G3256_01645 | -
rxn07465_c: L-2,4-diaminobutanoate carboxy-lyase | L-2,4-Diaminobutyrate + H+ -> 1,3-Propanediamine + CO2 | cytosol | 4.1.1.86 | stri:C7M71_027080 | -
rxn16642_c: N2-acetyl-L-2,4-diaminobutanoate amidohydrolase | H2O + (2S)-2-acetamido-4-aminobutanoate <-> Acetate + L-2,4-Diaminobutyrate | cytosol | 3.5.1.-, 3.5.1.125 | daa:AKL17_0185 | -
rxn04787_c: L-2,4-diaminobutyrate acetyltransferase | Acetyl-CoA + L-2,4-Diaminobutyrate -> N-gamma-Acetyldiaminobutyrate + CoA + H+ | cytosol | 2.3.1.178 | spiz:GJ672_06985 | -
rxn16641_c: R09800 | Ectoine + H2O <-> (2S)-2-acetamido-4-aminobutanoate | cytosol | 3.5.4.44 | rel:REMIM1_PE00247 or rad:CO657_24830 or htq:FRZ44_35360 or hadh:FRZ61_08310 | -
rxn27943_c: D-Glycerate Dehydrogenase | NAD + Glycerate <-> Hydroxypyruvate + NADH + H+ | cytosol | 1.1.1.26, 1.1.1.29, 1.1.1.81 | cwo:Cwoe_5208 or stri:C7M71_024045 | -
rxn38153_c: ATP:L-homoserine O-phosphotransferase | L-Homoserine + ATP -> ADP + H+ + O-Phospho-L-homoserine | cytosol | 2.7.1.39 | stri:C7M71_020675 or dch:SY84_03800 or bsca:BBSC_0607 | -
rxn31088_c: O-Phospho-L-homoserine phospho-lyase (adding water) | O-Phospho-L-homoserine + H2O -> Phosphate + L-Threonine | cytosol | 4.2.3.1, 4.2.99.2 | stri:C7M71_012940 or stri:C7M71_020670 | -
rxn33043_c: L-Threonine:NAD+ oxidoreductase | L-Threonine + NAD <-> L-2-Amino-acetoacetate + NADH + H+ | cytosol | 1.1.1.103 | stri:C7M71_002270 | -
rxn35211_c: Acetyl-Coa:Glycine C-Acetyltransferase | Acetyl-CoA + Glycine <-> CoA + L-2-Amino-acetoacetate | cytosol | 2.3.1.29 | stri:C7M71_002265 | -
rxn30143_c: L-serine dehydratase | L-Threonine -> NH3 + 2-Oxobutyrate | cytosol | 4.3.1.19 | stri:C7M71_019155 or stri:C7M71_005030 or ksk:KSE_33070 | -
rxn35214_c: Threonine Aldolase | L-Threonine <-> Glycine + Acetaldehyde | cytosol | 4.1.2.5 | stri:C7M71_003675 or mbd:MEBOL_001907 | -
rxn38130_c: 5,10-Methylenetetrahydrofolate:glycine hydroxymethyltransferase | L-Serine + Tetrahydrofolate <-> Glycine + 5-10-Methylenetetrahydrofolate + H2O | cytosol | 2.1.2.1 | stri:C7M71_011325 or stri:C7M71_020725 or stri:C7M71_021110 | -
rxn30384_c: Glycine-Cleavage Complex (Lipoylprotein), Mitochondrial | Lipoylprotein + Glycine + H+ <-> S-Aminomethyldihydrolipoylprotein + CO2 | cytosol | 1.4.4.2 | stri:C7M71_003085 | -
rxn06600_c: S-Aminomethyldihydrolipoylprotein:(6S)-Tetrahydrofolate Aminomethyltransferase (Ammonia-Forming) | Tetrahydrofolate + S-Aminomethyldihydrolipoylprotein <-> NH3 + 5-10-Methylenetetrahydrofolate + Dihydrolipolprotein | cytosol | 2.1.2.10 | hall:LC1Hm_2797 or stri:C7M71_021120 | -
rxn30386_c: dihydrolipoylprotein:NAD+ oxidoreductase | Dihydrolipolprotein + NAD <-> NADH + H+ + Lipoylprotein | cytosol | 1.8.1.4 | scw:TU94_26040 or stri:C7M71_018375 or ppan:ESD82_07875 or stri:C7M71_006665 or dru:Desru_3401 | -
rxn38981_c: Rxn0-5234.M.Chlamyexp.L-Allo-Threonine | L-Allothreonine <-> Glycine + Acetaldehyde | cytosol | 4.1.2.48, 4.1.2.49, 4.1.2.5 | stri:C7M71_003675 or mbd:MEBOL_001907 | -
rxn27933_c: Homoserine Dehydrogenase | NAD + L-Homoserine <-> NADH + H+ + L-Aspartate4-semialdehyde | cytosol | 1.1.1.3 | stri:C7M71_020665 | -
rxn33374_c: Aspartate-Semialdehyde Dehydrogenase | 4-Phospho-L-aspartate + NADPH + H+ <-> L-Aspartate4-semialdehyde + NADP + Phosphate | cytosol | 1.2.1.11 | stri:C7M71_016580 or kci:CKCE_0405 | -
rxn27932_c: Homoserine Dehydrogenase | NADP + L-Homoserine <-> NADPH + H+ + L-Aspartate4-semialdehyde | cytosol | 1.1.1.3 | stri:C7M71_020665 | -
rxn27724_c: Aspartate Kinase | ATP + L-Aspartate <-> ADP + 4-Phospho-L-aspartate | cytosol | 2.7.2.4 | stri:C7M71_016575 | -
rxn32727_c: D-Serine Ammonia-Lyase | D-Serine -> NH3 + Pyruvate | cytosol | 4.3.1.18 | nak:EH165_00430 or psim:KR76_09390 | -
rxn33386_c: Aminoacetone:Oxygen Oxidoreductase(Deaminating) | Aminoacetone + H2O + O2 -> NH3 + H2O2 + 2-Oxopropanal | cytosol | 1.4.3.21, 1.4.3.4 | stri:C7M71_026585 or stri:C7M71_009830 | -
rxn30983_c: L-O-Phosphoserine phosphohydrolase | H2O + phosphoserine -> Phosphate + L-Serine | cytosol | 3.1.3.3 | stri:C7M71_024300 or sfc:Spiaf_2755 | -
rxn06044_c: Cdp-Diacylglycerol:L-Serine 3-Phosphatidyltransferase | L-Serine + CDP-diacylglycerol <-> ps_BS + CMP + H+ | cytosol | 2.7.8.8 | stri:C7M71_023985 | -
rxn32961_c: L-Serine Ammonia-Lyase | L-Serine -> NH3 + Pyruvate | cytosol | 4.2.1.13, 4.3.1.17, 4.3.1.19 | stri:C7M71_019155 or stri:C7M71_005030 or ksk:KSE_33070 or stri:C7M71_021105 | -
rxn33994_c: Tryptophan Synthase | L-Serine + Indoleglycerol phosphate <-> H2O + L-Tryptophan + Glyceraldehyde3-phosphate | cytosol | 4.2.1.20 | stri:C7M71_005840 or stri:C7M71_005845 | -
rxn05909_c: L-Serine Hydro-Lyase (Adding Hydrogen Sulfide, L-Cysteine-Forming) | L-Serine + H+ + H2S <-> H2O + L-Cysteine | cytosol | 4.2.1.22 | stri:C7M71_019105 | -
rxn30635_c: CYSTATHIONINE-BETA-SYNTHASE-RXN | L-Serine + Homocysteine <-> H2O + (2R)-2-azaniumyl-4-{[(2R)-2-azaniumyl-2-carboxylatoethyl]sulfanyl}butanoate | cytosol | 4.2.1.22 | stri:C7M71_019105 | -